A KEGG organism pathway
Organism: Mycobacterium noviomagense (Prokaryotes > Bacteria > Actinomycetota > Mycobacterium)
Projected from a reference pathway through KEGG orthologs, so not all of it need apply to this organism.
Only part of this genome's gene assignments is listed here.

## Genes
* cheR (MNVI_08100): chemotaxis protein methyltransferase CheR [K00575, K13924; EC 2.1.1.80, 2.1.1.80, 3.1.1.61]
* cheB (MNVI_08080): two-component system, chemotaxis family, protein-glutamate methylesterase/glutaminase [K03412; EC 3.1.1.61, 3.5.1.44]

Name of this pathway: Bacterial chemotaxis - Mycobacterium noviomagense
KEGG pathway mnv02030
Class: Cellular Processes > Cell motility
